Pathway: RNA degradation - Staphylococcus ratti
KEGG pathway srai03018
Organism: Staphylococcus ratti (Prokaryotes > Bacteria > Bacilli > Staphylococcus)
Genes are placed on KEGG's reference pathway by orthology. The organism may not use every step.
Class: Genetic Information Processing > Folding, sorting and degradation

Genes:
* eno (LN051_08795): phosphopyruvate hydratase [K01689; EC 4.2.1.11]
* pnp (LN051_06885): polyribonucleotide nucleotidyltransferase [K00962; EC 2.7.7.8]
* rnr (LN051_08775): ribonuclease R [K12573; EC 3.1.13.1]
* LN051_03395: DEAD/DEAH box helicase [K05592; EC 5.6.2.7]
* LN051_06000: ATP-dependent DNA helicase [K03654; EC 5.6.2.4]
* recQ (LN051_09405): DNA helicase RecQ [K03654; EC 5.6.2.4]
* rho (LN051_03180): transcription termination factor Rho [K03628]
* rny (LN051_06820): ribonuclease Y [K18682; EC 3.1.-.-]
* LN051_06875: ribonuclease J [K12574; EC 3.1.-.-]
* LN051_07755: ribonuclease J [K12574; EC 3.1.-.-]
* pfkA (LN051_05015): 6-phosphofructokinase [K00850; EC 2.7.1.11]
* dnaK (LN051_05520): molecular chaperone DnaK [K04043]
* groL (LN051_03625): chaperonin GroEL [K04077; EC 5.6.1.7]
* hfq (LN051_06715): RNA chaperone Hfq [K03666]
* LN051_04245: RNA degradosome polyphosphate kinase [K00937; EC 2.7.4.1]
